MapMan bin: Chromatin organisation > post-translational histone modification > histone acetylation > NuA4 histone acetyltransferase complex > helicase component RVB
Species: Petunia axillaris
Database: MapMan bin assignment (PLAZA 5.0)
Identifier: 12.3.1.1.4
Parent bin: Chromatin organisation > post-translational histone modification > histone acetylation > NuA4 histone acetyltransferase complex

Genes assigned to this bin (2):
- Peaxi162Scf00155g00315
- Peaxi162Scf00270g00813
